Organism: Lentinula edodes. Proteins placed by automatic annotation (unreviewed entries).

Member: gamma-glutamyltransferase (EC 2.3.2.2); glutathione gamma-glutamate hydrolase (EC 3.4.19.13). Genes: LENED_012199 (A0A1Q3ERY8)
  an N-terminal (5-L-glutamyl)-[peptide] + an alpha-amino acid = 5-L-glutamyl amino acid + an N-terminal L-alpha-aminoacyl-[peptide] [RHEA:23904]
  glutathione + H2O = L-cysteinylglycine + L-glutamate [RHEA:28807]
  an S-substituted glutathione + H2O = an S-substituted L-cysteinylglycine + L-glutamate [RHEA:59468]
Member: gamma-glutamyltransferase (EC 2.3.2.2); glutathione gamma-glutamate hydrolase (EC 3.4.19.13). Genes: A0A0F6MV24, LENED_012200 (A0A1Q3ERY9)
  an N-terminal (5-L-glutamyl)-[peptide] + an alpha-amino acid = 5-L-glutamyl amino acid + an N-terminal L-alpha-aminoacyl-[peptide] [RHEA:23904]
  an S-substituted glutathione + H2O = an S-substituted L-cysteinylglycine + L-glutamate [RHEA:59468]
  glutathione + H2O = L-cysteinylglycine + L-glutamate [RHEA:28807]
Member: glutathione gamma-glutamate hydrolase (EC 3.4.19.13); gamma-glutamyltransferase (EC 2.3.2.2). Genes: LENED_008380 (A0A1Q3EGY6)
  glutathione + H2O = L-cysteinylglycine + L-glutamate [RHEA:28807]
  an N-terminal (5-L-glutamyl)-[peptide] + an alpha-amino acid = 5-L-glutamyl amino acid + an N-terminal L-alpha-aminoacyl-[peptide] [RHEA:23904]
  an S-substituted glutathione + H2O = an S-substituted L-cysteinylglycine + L-glutamate [RHEA:59468]
Member: glutathione gamma-glutamate hydrolase (EC 3.4.19.13); gamma-glutamyltransferase (EC 2.3.2.2). Genes: LENED_003690 (A0A1Q3E4A0), GTT-1 (A0A8K1XFT5), GTT-3 (A0A8K1XFY1), GTT-4 (A0A8K1XH23), GTT-6 (A0A8K1XHB5)
  glutathione + H2O = L-cysteinylglycine + L-glutamate [RHEA:28807]
  an S-substituted glutathione + H2O = an S-substituted L-cysteinylglycine + L-glutamate [RHEA:59468]
  an N-terminal (5-L-glutamyl)-[peptide] + an alpha-amino acid = 5-L-glutamyl amino acid + an N-terminal L-alpha-aminoacyl-[peptide] [RHEA:23904]
Member: glutathione gamma-glutamate hydrolase (EC 3.4.19.13); gamma-glutamyltransferase (EC 2.3.2.2). Genes: GTT-5 (A0A8K1XFU3)
  an S-substituted glutathione + H2O = an S-substituted L-cysteinylglycine + L-glutamate [RHEA:59468]
  an N-terminal (5-L-glutamyl)-[peptide] + an alpha-amino acid = 5-L-glutamyl amino acid + an N-terminal L-alpha-aminoacyl-[peptide] [RHEA:23904]
  glutathione + H2O = L-cysteinylglycine + L-glutamate [RHEA:28807]
Member: glutathione gamma-glutamate hydrolase (EC 3.4.19.13); gamma-glutamyltransferase (EC 2.3.2.2). Genes: LENED_005572 (A0A1Q3E9C3), GTT-2 (A0A8K1XXZ9)
  an S-substituted glutathione + H2O = an S-substituted L-cysteinylglycine + L-glutamate [RHEA:59468]
  glutathione + H2O = L-cysteinylglycine + L-glutamate [RHEA:28807]
  an N-terminal (5-L-glutamyl)-[peptide] + an alpha-amino acid = 5-L-glutamyl amino acid + an N-terminal L-alpha-aminoacyl-[peptide] [RHEA:23904]

Pathway: glutathione metabolism (sulfur metabolism) in Lentinula edodes.
